Organism: Sulfitobacter alexandrii. Proteins placed by automatic annotation (unreviewed entries).

Sub-pathway: 5-aminolevulinate from glycine
Step 1 of 1: 5-aminolevulinate synthase (EC 2.3.1.37). Genes: BOO69_09850 (A0A1J0WHA3), BOO69_19130 (A0A1J0WND9)
  succinyl-CoA + glycine + H(+) = 5-aminolevulinate + CO2 + CoA [RHEA:12921]

Sub-pathway: coproporphyrinogen-III from 5-aminolevulinate
Step 1 of 4: porphobilinogen synthase (EC 4.2.1.24). Genes: BOO69_07810 (A0A1J0WG98)
  2 5-aminolevulinate = porphobilinogen + 2 H2O + H(+) [RHEA:24064]
Step 2 of 4: hydroxymethylbilane synthase (EC 2.5.1.61). Genes: hemC (BOO69_19125, A0A1J0WMV9)
  4 porphobilinogen + H2O = hydroxymethylbilane + 4 NH4(+) [RHEA:13185]
Step 4 of 4: uroporphyrinogen decarboxylase (EC 4.1.1.37). Genes: hemE (BOO69_19120, A0A1J0WNA9)
  uroporphyrinogen III + 4 H(+) = coproporphyrinogen III + 4 CO2 [RHEA:19865]

Sub-pathway: protoporphyrinogen-IX from coproporphyrinogen-III (AdoMet route)
Step 1 of 1: coproporphyrinogen dehydrogenase (EC 1.3.98.3). Genes: BOO69_03020 (A0A1J0WDW6)
  coproporphyrinogen III + 2 S-adenosyl-L-methionine = protoporphyrinogen IX + 2 5'-deoxyadenosine + 2 L-methionine + 2 CO2 [RHEA:15425]

Sub-pathway: protoporphyrin-IX from protoporphyrinogen-IX
Step 1 of 1. Genes: BOO69_17990 (A0A1J0WL73)
  protoporphyrinogen IX + 3 A = protoporphyrin IX + 3 AH2 [RHEA:62000]

Pathway: protoporphyrin-IX biosynthesis (porphyrin-containing compound metabolism) in Sulfitobacter alexandrii.
